Organism: Microbacterium sediminis. Proteins placed by automatic annotation (unreviewed entries).

Member: tRNA (guanine(46)-N(7))-methyltransferase (EC 2.1.1.33). Genes: trmB (A7J15_10755, A0A1B9N7X3)
  guanosine(46) in tRNA + S-adenosyl-L-methionine = N(7)-methylguanosine(46) in tRNA + S-adenosyl-L-homocysteine [RHEA:42708]

Pathway: N(7)-methylguanine-tRNA biosynthesis (trna modification) in Microbacterium sediminis.
